# Tryptophan metabolism - Paenibacillus cellulosilyticus
KEGG pathway pcel00380
Organism: Paenibacillus cellulosilyticus (Prokaryotes > Bacteria > Bacilli > Paenibacillus)
Genes are placed on KEGG's reference pathway by orthology. The organism may not use every step.
Class: Metabolism > Amino acid metabolism

Reactions
- L-Formylkynurenine => L-Kynurenine. L-Formylkynurenine + H2O <=> Formate + L-Kynurenine (R01959, EC 3.5.1.9). Catalysed by arylformamidase: HUB94_23085.
- Anthranilate => 3-Hydroxyanthranilate. Anthranilate + FADH2 + Oxygen <=> 3-Hydroxyanthranilate + FAD + H2O (R09517, EC 1.14.14.8). Catalysed by anthranilate 3-monooxygenase (FAD) / 4-hydroxyphenylacetate 3-monooxygenase: HUB94_23490, HUB94_10140.
- 3-Hydroxyanthranilate => Cinnavalininate. 2 3-Hydroxyanthranilate + 4 Oxygen <=> Cinnavalininate + 2 Superoxide + 2 Hydrogen peroxide + 2 H+ (R02670, EC 1.11.1.21, 1.11.1.6). Catalysed by catalase: HUB94_16250, HUB94_23635, HUB94_27810; catalase-peroxidase: katG (HUB94_10250).
- Indole-3-acetaldehyde => Indole-3-acetate. Indole-3-acetaldehyde + NAD+ + H2O <=> Indole-3-acetate + NADH + H+ (R02678, EC 1.2.1.3). Catalysed by aldehyde dehydrogenase (NAD+): HUB94_28210, HUB94_09590.
- (Indol-3-yl)acetamide => Indole-3-acetate. (Indol-3-yl)acetamide + H2O <=> Indole-3-acetate + Ammonia (R03096, EC 3.5.1.4). Catalysed by amidase: HUB94_21605.
- Formylanthranilate => Anthranilate. Formylanthranilate + H2O <=> Formate + Anthranilate (R00988, EC 3.5.1.9). Catalysed by arylformamidase: HUB94_23085.
- 2-Oxoadipate => Glutaryl-CoA. 2-Oxoadipate + CoA + NAD+ <=> Glutaryl-CoA + CO2 + NADH + H+ (R01933, EC 1.2.1.-). Catalysed by dihydrolipoyl dehydrogenase: lpdA (HUB94_14905), lpdA (HUB94_13605); 2-oxoglutarate dehydrogenase E2 component (dihydrolipoamide succinyltransferase): odhB (HUB94_19960).
- (S)-3-Hydroxybutanoyl-CoA => Acetoacetyl-CoA. (S)-3-Hydroxybutanoyl-CoA + NAD+ <=> Acetoacetyl-CoA + NADH + H+ (R01975, EC 1.1.1.35). Catalysed by 3-hydroxyacyl-CoA dehydrogenase: HUB94_28765.
- Acetoacetyl-CoA => Acetyl-CoA. 2 Acetyl-CoA <=> CoA + Acetoacetyl-CoA (R00238, EC 2.3.1.9). Catalysed by acetyl-CoA C-acetyltransferase: HUB94_17470.
- 5-Hydroxy-N-formylkynurenine => 5-Hydroxykynurenine. 5-Hydroxy-N-formylkynurenine + H2O <=> 5-Hydroxykynurenine + Formate (R04911, EC 3.5.1.9). Catalysed by arylformamidase: HUB94_23085.
- 5-Hydroxyindoleacetaldehyde => 5-Hydroxyindoleacetate. 5-Hydroxyindoleacetaldehyde + NAD+ + H2O <=> 5-Hydroxyindoleacetate + H+ + NADH (R04903, EC 1.2.1.3). Catalysed by aldehyde dehydrogenase (NAD+): HUB94_28210, HUB94_09590.
